Homologous recombination - Streptomyces parvulus
KEGG pathway spav03440
Organism: Streptomyces parvulus (Prokaryotes > Bacteria > Actinomycetota > Streptomyces)
Genes are placed on KEGG's reference pathway by orthology. The organism may not use every step.
Class: Genetic Information Processing > Replication and repair

Homologous recombination (HR) is essential for the accurate repair of DNA double-strand breaks (DSBs), potentially lethal lesions. HR takes place in the late S-G2 phase of the cell cycle and involves the generation of a single-stranded region of DNA, followed by strand invasion, formation of a Holliday junction, DNA synthesis using the intact strand as a template, branch migration and resolution. It is investigated that RecA/Rad51 family proteins play a central role. The breast cancer susceptibility protein Brca2 and the RecQ helicase BLM (Bloom syndrome mutated) are tumor suppressors that maintain genome integrity, at least in part, through HR.

## Genes
Spa2297_11380: single-stranded DNA-binding protein [K03111]
Spa2297_16435: single-stranded DNA-binding protein [K03111]
Spa2297_16585: DNA replication/repair protein RecF [K03629]
Spa2297_10590: DNA repair protein RecO [K03584]
Spa2297_17725: recombination protein RecR [K06187]
Spa2297_24400: recombinase RecA [K03553]
Spa2297_08135: DNA polymerase I [K02335; EC 2.7.7.7]
Spa2297_05755: Holliday junction DNA helicase RuvA [K03550]
Spa2297_05750: Holliday junction DNA helicase RuvB [K03551; EC 5.6.2.4]
Spa2297_05760: crossover junction endodeoxyribonuclease RuvC [K01159; EC 3.1.21.10]
Spa2297_23610: ATP-dependent DNA helicase RecG [K03655; EC 5.6.2.4]
Spa2297_11570: helicase [K03581; EC 3.1.11.5]
Spa2297_08425: DNA polymerase III subunit alpha [K02337; EC 2.7.7.7]
Spa2297_32800: DNA polymerase III subunit alpha [K02337; EC 2.7.7.7]
Spa2297_16575: DNA polymerase III subunit beta [K02338; EC 2.7.7.7]
Spa2297_15865: hypothetical protein [K02343; EC 2.7.7.7]
Spa2297_10805: DNA polymerase III subunit delta [K02340; EC 2.7.7.7]
Spa2297_18005: DNA polymerase III subunit delta' [K02341; EC 2.7.7.7]
Spa2297_05830: DNA polymerase III subunit epsilon [K02342; EC 2.7.7.7]
Spa2297_07285: DNA polymerase III subunit epsilon [K02342; EC 2.7.7.7]
Spa2297_25690: DNA polymerase III subunit epsilon [K02342; EC 2.7.7.7]
Spa2297_05545: primosome assembly protein PriA [K04066; EC 5.6.2.4]
